Clusters of the STRING functional association network
Organism: Streptosporangium amethystogenes

Mostly uncharacterized, incl. Lipopolysaccharide biosynthetic process, and Glycosyl transferase family 2: GCA_000721075_00196; GCA_000721075_00692; GCA_000721075_00903; GCA_000721075_01787; GCA_000721075_02176; GCA_000721075_02390; GCA_000721075_02651; GCA_000721075_02926; GCA_000721075_03328; GCA_000721075_03329; GCA_000721075_03669; GCA_000721075_03698; GCA_000721075_03877; GCA_000721075_03901; GCA_000721075_04788; GCA_000721075_04991; GCA_000721075_05431; GCA_000721075_05792; GCA_000721075_05983; GCA_000721075_06424; GCA_000721075_07261; GCA_000721075_07293; GCA_000721075_07730; GCA_000721075_07731; GCA_000721075_07732; GCA_000721075_07734; GCA_000721075_08377; GCA_000721075_08378; GCA_000721075_08380; GCA_000721075_08381; GCA_000721075_08382; GCA_000721075_08383; GCA_000721075_08384; GCA_000721075_08418; GCA_000721075_08580
N-terminal half of MaoC dehydratase, and Xenobiotic transport: GCA_000721075_05949; GCA_000721075_06680; GCA_000721075_06682; GCA_000721075_06683; GCA_000721075_06684
Mostly uncharacterized, incl. Lipopolysaccharide biosynthetic process, and KAP family P-loop domain: GCA_000721075_00196; GCA_000721075_00692; GCA_000721075_00903; GCA_000721075_01787; GCA_000721075_02176; GCA_000721075_02390; GCA_000721075_02651; GCA_000721075_02926; GCA_000721075_03669; GCA_000721075_03698; GCA_000721075_03877; GCA_000721075_03901; GCA_000721075_04788; GCA_000721075_04991; GCA_000721075_05431; GCA_000721075_05792; GCA_000721075_05983; GCA_000721075_06424; GCA_000721075_07261; GCA_000721075_07293; GCA_000721075_07730; GCA_000721075_07731; GCA_000721075_07732; GCA_000721075_07734; GCA_000721075_08418; GCA_000721075_08580
Mostly uncharacterized, incl. Lipopolysaccharide biosynthetic process, and KAP family P-loop domain: GCA_000721075_00196; GCA_000721075_00692; GCA_000721075_00903; GCA_000721075_02176; GCA_000721075_02390; GCA_000721075_02651; GCA_000721075_03669; GCA_000721075_03901; GCA_000721075_04991; GCA_000721075_05431; GCA_000721075_05792; GCA_000721075_05983; GCA_000721075_06424; GCA_000721075_07293; GCA_000721075_07730; GCA_000721075_07731; GCA_000721075_07732; GCA_000721075_07734; GCA_000721075_08418
Mostly uncharacterized, incl. KAP family P-loop domain, and PrsW family intramembrane metalloprotease: GCA_000721075_00196; GCA_000721075_00692; GCA_000721075_00903; GCA_000721075_02390; GCA_000721075_02651; GCA_000721075_03669; GCA_000721075_04991; GCA_000721075_05431; GCA_000721075_05792; GCA_000721075_05983; GCA_000721075_06424; GCA_000721075_08418
Mixed, incl. KAP family P-loop domain, and Fusaric acid resistance protein-like: GCA_000721075_00196; GCA_000721075_00903; GCA_000721075_02390; GCA_000721075_03669; GCA_000721075_04991; GCA_000721075_05983; GCA_000721075_08418
Mixed, incl. PrsW family intramembrane metalloprotease, and Concanavalin A-like lectin/glucanases superfamily: GCA_000721075_00692; GCA_000721075_02651; GCA_000721075_05431; GCA_000721075_05792; GCA_000721075_06424
Mixed, incl. Protein tyrosine kinase activity, and Polysaccharide biosynthesis C-terminal domain: GCA_000721075_07293; GCA_000721075_07730; GCA_000721075_07731; GCA_000721075_07732; GCA_000721075_07734
Mixed, incl. Domain of unknown function (DUF4132), and Thylakoid: GCA_000721075_02926; GCA_000721075_03698; GCA_000721075_03877; GCA_000721075_04788; GCA_000721075_08580
Mixed, incl. Acetyltransferase (GNAT) domain, and UDP-glucuronate metabolic process: GCA_000721075_08377; GCA_000721075_08378; GCA_000721075_08380; GCA_000721075_08381; GCA_000721075_08382; GCA_000721075_08383; GCA_000721075_08384
Mostly uncharacterized, incl. Maleate isomerase activity, and Stress responsive A/B Barrel Domain: GCA_000721075_02139; GCA_000721075_02140; GCA_000721075_02141; GCA_000721075_02142; GCA_000721075_02143; GCA_000721075_02144; GCA_000721075_02145; GCA_000721075_02146; GCA_000721075_02147; GCA_000721075_02148; GCA_000721075_02149
Mixed, incl. Maleate isomerase activity, and Carbon-nitrogen hydrolase: GCA_000721075_02139; GCA_000721075_02141; GCA_000721075_02144; GCA_000721075_02145; GCA_000721075_02147
Mixed, incl. Nitrogen utilization, and Toluene degradation: GCA_000721075_02127; GCA_000721075_02128; GCA_000721075_02129; GCA_000721075_02130; GCA_000721075_02131; GCA_000721075_02132; GCA_000721075_02133
Mixed, incl. Peptidyl-lysine acetylation, and Nitrogen utilization: GCA_000721075_00310; GCA_000721075_00311; GCA_000721075_00312; GCA_000721075_00315; GCA_000721075_00316; GCA_000721075_00317
Mixed, incl. Putative restriction endonuclease, and Winged helix-turn helix: GCA_000721075_01235; GCA_000721075_01236; GCA_000721075_01237; GCA_000721075_01268; GCA_000721075_01980; GCA_000721075_02001; GCA_000721075_02475; GCA_000721075_03424; GCA_000721075_03425; GCA_000721075_03781; GCA_000721075_03907; GCA_000721075_03942; GCA_000721075_03943; GCA_000721075_03944; GCA_000721075_04137; GCA_000721075_04138; GCA_000721075_04343; GCA_000721075_04683; GCA_000721075_05079; GCA_000721075_05602; GCA_000721075_05603; GCA_000721075_06070; GCA_000721075_08251; GCA_000721075_08296; GCA_000721075_08529; GCA_000721075_08530; GCA_000721075_08533; GCA_000721075_08546; GCA_000721075_08547
Mixed, incl. Putative restriction endonuclease, and Winged helix-turn helix: GCA_000721075_01980; GCA_000721075_02001; GCA_000721075_03424; GCA_000721075_03425; GCA_000721075_03781; GCA_000721075_04137; GCA_000721075_04138; GCA_000721075_04343; GCA_000721075_04683; GCA_000721075_05602; GCA_000721075_05603; GCA_000721075_06070; GCA_000721075_08533; GCA_000721075_08546; GCA_000721075_08547
Putative restriction endonuclease, and Homeobox: GCA_000721075_04683; GCA_000721075_05602; GCA_000721075_05603; GCA_000721075_06070; GCA_000721075_08546; GCA_000721075_08547
Mixed, incl. Pentapeptide repeats (9 copies), and Fic/DOC family: GCA_000721075_01980; GCA_000721075_02001; GCA_000721075_03781; GCA_000721075_04137; GCA_000721075_04138; GCA_000721075_04343; GCA_000721075_08533
Mixed, incl. Biosynthesis of enediyne antibiotics, and Virion: GCA_000721075_01235; GCA_000721075_01236; GCA_000721075_01237; GCA_000721075_01268; GCA_000721075_02475; GCA_000721075_03907; GCA_000721075_03942; GCA_000721075_03943; GCA_000721075_03944; GCA_000721075_05079; GCA_000721075_08251; GCA_000721075_08296
Mixed, incl. Virion, and mRNA surveillance pathway: GCA_000721075_01235; GCA_000721075_01236; GCA_000721075_01237; GCA_000721075_02475; GCA_000721075_05079; GCA_000721075_08251; GCA_000721075_08296
Biosynthesis of enediyne antibiotics, and Sporulation: GCA_000721075_01268; GCA_000721075_03907; GCA_000721075_03942; GCA_000721075_03943; GCA_000721075_03944
Mixed, incl. Sulfotransferase domain, and Ubiquinone: GCA_000721075_00480; GCA_000721075_00481; GCA_000721075_00482; GCA_000721075_00483; GCA_000721075_00484
Mixed, incl. Fusaric acid resistance protein-like, and Polyketide cyclase / dehydrase and lipid transport: GCA_000721075_00382; GCA_000721075_00383; GCA_000721075_01618; GCA_000721075_01619; GCA_000721075_08049; GCA_000721075_08050
Mostly uncharacterized, incl. Ferritin-like, and BetI-type transcriptional repressor, C-terminal: GCA_000721075_00325; GCA_000721075_00430; GCA_000721075_00431; GCA_000721075_01210; GCA_000721075_02744; GCA_000721075_02745; GCA_000721075_02905; GCA_000721075_02908; GCA_000721075_03534; GCA_000721075_03537; GCA_000721075_04346; GCA_000721075_04347; GCA_000721075_04707; GCA_000721075_05388; GCA_000721075_05389; GCA_000721075_05390; GCA_000721075_05391; GCA_000721075_05392; GCA_000721075_05394; GCA_000721075_05395; GCA_000721075_05396; GCA_000721075_05397; GCA_000721075_05399; GCA_000721075_05401; GCA_000721075_05402; GCA_000721075_05403; GCA_000721075_05430; GCA_000721075_06214; GCA_000721075_06215; GCA_000721075_06229; GCA_000721075_06230; GCA_000721075_06231; GCA_000721075_06232; GCA_000721075_06289; GCA_000721075_06290; GCA_000721075_06653; GCA_000721075_06654; GCA_000721075_06951; GCA_000721075_07306; GCA_000721075_07847
Mostly uncharacterized, incl. Ferritin-like, and Ricin-type beta-trefoil lectin domain-like: GCA_000721075_01210; GCA_000721075_03534; GCA_000721075_03537; GCA_000721075_04707; GCA_000721075_05388; GCA_000721075_05389; GCA_000721075_05390; GCA_000721075_05391; GCA_000721075_05392; GCA_000721075_05394; GCA_000721075_05395; GCA_000721075_05396; GCA_000721075_05397; GCA_000721075_05399; GCA_000721075_05401; GCA_000721075_05402; GCA_000721075_05403; GCA_000721075_05430; GCA_000721075_06289; GCA_000721075_06290; GCA_000721075_06951
Mostly uncharacterized, incl. Ferritin-like, and NAD(P)H-binding: GCA_000721075_01210; GCA_000721075_03534; GCA_000721075_03537; GCA_000721075_04707; GCA_000721075_05388; GCA_000721075_05389; GCA_000721075_05390; GCA_000721075_05391; GCA_000721075_05392; GCA_000721075_05430; GCA_000721075_06289; GCA_000721075_06290; GCA_000721075_06951
Mixed, incl. L-methylmalonyl-CoA metabolic process, and Helix_turn_helix, Lux Regulon: GCA_000721075_03534; GCA_000721075_05430; GCA_000721075_06289; GCA_000721075_06290; GCA_000721075_06951
Mixed, incl. Ferritin-like, and NAD(P)H-binding: GCA_000721075_05388; GCA_000721075_05389; GCA_000721075_05390; GCA_000721075_05391; GCA_000721075_05392
Mixed, incl. Iron-binding zinc finger CDGSH type, and Bacterial low temperature requirement A protein (LtrA): GCA_000721075_05394; GCA_000721075_05395; GCA_000721075_05396; GCA_000721075_05397; GCA_000721075_05399
Mostly uncharacterized, incl. BetI-type transcriptional repressor, C-terminal, and Vancomycin metabolic process: GCA_000721075_00325; GCA_000721075_00430; GCA_000721075_00431; GCA_000721075_02744; GCA_000721075_02745; GCA_000721075_02905; GCA_000721075_02908; GCA_000721075_04346; GCA_000721075_04347; GCA_000721075_06214; GCA_000721075_06215; GCA_000721075_06229; GCA_000721075_06230; GCA_000721075_06231; GCA_000721075_06232; GCA_000721075_06653; GCA_000721075_06654; GCA_000721075_07306; GCA_000721075_07847
Mostly uncharacterized, incl. Winged helix DNA-binding domain, and Beta-fructofuranosidase activity: GCA_000721075_00325; GCA_000721075_02905; GCA_000721075_02908; GCA_000721075_04346; GCA_000721075_04347; GCA_000721075_06214; GCA_000721075_06215; GCA_000721075_06229; GCA_000721075_06230; GCA_000721075_06231; GCA_000721075_06232; GCA_000721075_06653; GCA_000721075_06654; GCA_000721075_07847
Mixed, incl. Beta-fructofuranosidase activity, and Uncharacterised MFS-type transporter YbfB: GCA_000721075_00325; GCA_000721075_02905; GCA_000721075_02908; GCA_000721075_04346; GCA_000721075_04347; GCA_000721075_06214; GCA_000721075_06215
